Organism: Homo sapiens

Predicted complexes listed under this subunit:
- ERAL1, [this subunit], COL3A1 [hu.MAP]
- [this subunit], COL1A2, CBLL2 [hu.MAP3]
- [this subunit], COL1A2, UBXN11 [hu.MAP3]
- [this subunit], COL1A2, RNF144A [hu.MAP3]
- [this subunit], COL1A2, UBXN11, CBLL2 [hu.MAP3]
- ERAL1, [this subunit], COL3A1, COL1A2, CAMKMT [hu.MAP2]
- TIMM44, [this subunit], COL3A1, COL1A2, CAMKMT [hu.MAP2]
- [this subunit], COL1A2, TMEM44, UBXN11, LDHAL6A [hu.MAP3]
- [this subunit], FN1, COL1A2, MMP9, CD44 [CFinder, Compleat]
- TESPA1, [this subunit], COL3A1, COL1A2, CBLL2, KLF15 [hu.MAP3]
- [this subunit], COL3A1, COL1A2, UBXN11, CBLL2, KLF15 [hu.MAP3]
- TIMM44, ERAL1, [this subunit], COL3A1, COL1A2, CAMKMT [hu.MAP2]
- TESPA1, [this subunit], COL3A1, COL1A2, UBXN11, KLF15 [hu.MAP3]
- [this subunit], COL3A1, COL1A2, RNF144A, CBLL2, KLF15 [hu.MAP3]
- TESPA1, [this subunit], COL3A1, COL1A2, TMEM44, UBXN11, CBLL2, KLF15 [hu.MAP3]
- TGFB1, [this subunit], COL4A1, FN1, DCN, THBS1, COL1A2, MMP2, SPARC, MMP9, CD44, TGFBI [CFinder, Compleat]

Subunit: COL1A1